Purine nucleoside salvage in Leeuwenhoekiella aequorea

Class: Purine metabolism. Proteins placed by automatic annotation (unreviewed entries).

Other members. Genes: DSM00_513 (A0A4Q0PDE7)
